Carbohydrate-active enzymes of one genome, by CAZy family (locus or protein name [GenBank protein]).
Glycoside Hydrolases (GH) in 20 proteins; GlycosylTransferases (GT) in 25 proteins; Carbohydrate Esterases (CE) in 2 proteins; Carbohydrate-Binding Modules (CBM) in 5 proteins

GH3 (2): ULM_12900 (Ybbd_2) [AMV13972.1]; ULM_09510 (Ybbd_1) [AMV13635.1]
GH5 (1): ULM_20000 (CelC) [AMV14669.1]
GH13 (3): ULM_17440 [AMV14422.1]; ULM_17420 (GlgE) [AMV14420.1]; ULM_28480 [AMV15508.1]
GH15 (1): ULM_04920 [AMV13185.1]
GH18 (2): ULM_23710 (ChiA) [AMV15035.1]; ULM_11870 (ChiD) [AMV13870.1]
GH23 (1): ULM_07330 (SlT) [AMV13419.1]
GH23+CBM50+CBM50 (1): ULM_11940 (Mltd_1) [AMV13877.1]
GH23+CBM50+CBM50+CBM50 (1): ULM_13500 (Mltd_2) [AMV14031.1]
GH37 (1): ULM_19540 (TreA) [AMV14623.1]
GH73 (1): ULM_13250 (FlgJ) [AMV14007.1]
GH102 (2): ULM_20970 (Mlta_1) [AMV14765.1]; ULM_28660 (Mlta_2) [AMV15526.1]
GH103 (2): ULM_33300 (Mltb_2) [AMV15982.1]; ULM_19450 (Mltb_1) [AMV14617.1]
GHnc (2): ULM_14580 [AMV14138.1]; ULM_15590 [AMV14239.1]
GT2 (6): ULM_27920 [AMV15452.1]; ULM_08480 (Wbbl_2) [AMV13534.1]; ULM_25620 (IcaA) [AMV15222.1]; ULM_08470 (Wbbl_1) [AMV13533.1]; ULM_14540 [AMV14134.1]; ULM_08850 (EpsH) [AMV13570.1]
GT4 (5): ULM_33660 (Msha_2) [AMV16018.1]; ULM_33030 (KanE) [AMV15955.1]; ULM_25560 (Msha_1) [AMV15216.1]; ULM_33680 [AMV16020.1]; ULM_16980 (MgtA) [AMV14376.1]
GT9 (1): ULM_30890 (RfaQ) [AMV15748.1]
GT19 (2): ULM_33620 (Lpxb_2) [AMV16014.1]; ULM_14180 (Lpxb_1) [AMV14098.1]
GT28 (1): ULM_08740 (MurG) [AMV13559.1]
GT30 (1): ULM_24950 (WaaA) [AMV15156.1]
GT32 (1): ULM_20820 (SetA) [AMV14750.1]
GT51 (2): ULM_09930 (Mrca_1) (fragment) [AMV13677.1]; ULM_17340 (PbpF) [AMV14412.1]
GT88 (3): ULM_15380 [AMV14218.1]; ULM_32630 [AMV15915.1]; ULM_14150 [AMV14095.1]
GT119 (2): ULM_30050 (FtsW) [AMV15664.1]; ULM_14210 (MrdB) [AMV14101.1]
GT121 (1): ULM_08860 [AMV13571.1]
CE4 (1): ULM_17030 (PgdA) [AMV14381.1]
CE11 (1): ULM_29980 (LpxC) [AMV15657.1]
CBM50 (3): ULM_29860 [AMV15645.1]; ULM_30930 (AmiC) [AMV15752.1]; ULM_13400 (NlpD) [AMV14021.1]

Together, these records describe Legionella pneumophila L10-023.